Protein homeostasis > protein quality control > plastidial Hsp70 chaperone system > chaperone (cpHsc70)
Oryza sativa Japonica Group, MapMan bin assignment (MapMan store resource 541)

Identifier: 19.1.4.1
Parent bin: Protein homeostasis > protein quality control > plastidial Hsp70 chaperone system

Genes assigned to this bin (2):
- LOC4351875 (stromal 70 kDa heat shock-related protein, chloroplastic)
- LOC4338354 (stromal 70 kDa heat shock-related protein, chloroplastic)
